Organism: Petunia axillaris
Source: MapMan bin assignment (PLAZA 5.0)

1-deoxy-d-xylulose import (2):
Peaxi162Scf00907g10027, Peaxi162Scf01174g00119

1-deoxy-D-xylulose synthase (6):
Peaxi162Scf00085g01311, Peaxi162Scf00359g00620, Peaxi162Scf00359g00066, Peaxi162Scf00085g01215, Peaxi162Scf00161g00086, Peaxi162Scf00048g02226

1-deoxy-D-xylulose reductase (1):
Peaxi162Scf00017g02915

4-diphosphocytidyl-2-C-methyl-D-erythritol synthase (1):
Peaxi162Scf00194g01045

4-diphosphocytidyl-2-C-methyl-D-erythritol kinase (1):
Peaxi162Scf00050g02022

2-C-methyl-D-erythritol 2,4-cyclodiphosphate synthase (1):
Peaxi162Scf00074g01724

4-hydroxy-3-methylbut-2-enyl diphosphate synthase (1):
Peaxi162Scf00270g00819

4-hydroxy-3-methylbut-2-enyl diphosphate reductase (1):
Peaxi162Scf00016g01127

MapMan bin: Secondary metabolism > terpenoids > methylerythritol phosphate (MEP) pathway
Identifier: 9.1.2
Parent bin: Secondary metabolism > terpenoids
Child terms with annotated genes: Secondary metabolism > terpenoids > methylerythritol phosphate (MEP) pathway > 1-deoxy-d-xylulose 5-phosphate import (2); Secondary metabolism > terpenoids > methylerythritol phosphate (MEP) pathway > 1-deoxy-D-xylulose 5-phosphate synthase (DXS) (6); Secondary metabolism > terpenoids > methylerythritol phosphate (MEP) pathway > 1-deoxy-D-xylulose 5-phosphate reductase (DXR) (1); Secondary metabolism > terpenoids > methylerythritol phosphate (MEP) pathway > 4-diphosphocytidyl-2-C-methyl-D-erythritol synthase (1); Secondary metabolism > terpenoids > methylerythritol phosphate (MEP) pathway > 4-diphosphocytidyl-2-C-methyl-D-erythritol kinase (1); Secondary metabolism > terpenoids > methylerythritol phosphate (MEP) pathway > 2-C-methyl-D-erythritol 2,4-cyclodiphosphate synthase (1); Secondary metabolism > terpenoids > methylerythritol phosphate (MEP) pathway > 4-hydroxy-3-methylbut-2-enyl diphosphate synthase (1); Secondary metabolism > terpenoids > methylerythritol phosphate (MEP) pathway > 4-hydroxy-3-methylbut-2-enyl diphosphate reductase (1)
